Organism: Oryza alta
Source: MapMan bin assignment (PLAZA 5.0)

Genes assigned to this bin (5):
GWHGAZTO053835, GWHGAZTO069153, GWHGAZTO017432, GWHGAZTO069150, GWHGAZTO040652

MapMan bin: Solute transport > carrier-mediated transport > CDF superfamily > CaCA family > cation exchanger (NCL/EF-CAX)
Identifier: 24.2.9.1.4
Parent bin: Solute transport > carrier-mediated transport > CDF superfamily > CaCA family
